Organism: Dyella marensis. Proteins placed by automatic annotation (unreviewed entries).

Member: 6-carboxytetrahydropterin synthase (EC 4.1.2.50). Genes: SAMN02799615_01970 (A0A1I2EIF0)
  7,8-dihydroneopterin 3'-triphosphate + H2O = 6-carboxy-5,6,7,8-tetrahydropterin + triphosphate + acetaldehyde + 2 H(+) [RHEA:27966]
Member: 7-carboxy-7-deazaguanine synthase (EC 4.3.99.3). Genes: queE (SAMN02799615_02247, A0A1I2FCK6)
  6-carboxy-5,6,7,8-tetrahydropterin + H(+) = 7-carboxy-7-carbaguanine + NH4(+) [RHEA:27974]
Member: 7-cyano-7-deazaguanine synthase (EC 6.3.4.20). Genes: queC (SAMN02799615_02248, A0A1I2FEY8)
  7-carboxy-7-carbaguanine + NH4(+) + 2 ATP = 7-cyano-7-carbaguanine + 2 AMP + 2 diphosphate + 2 H(+) [RHEA:27982]

Pathway: 7-cyano-7-deazaguanine biosynthesis (purine metabolism) in Dyella marensis.
